Chlorophyll biosynthesis in Iodidimonas nitroreducens

Class: Porphyrin-containing compound metabolism. Proteins placed by automatic annotation (unreviewed entries).

Member: magnesium-protoporphyrin IX monomethyl ester (oxidative) cyclase (EC 1.14.13.81). Genes: JCM17846_18890 (A0A5A7N8D0), JCM17846_18880 (A0A5A7NB83)
  Mg-protoporphyrin IX 13-monomethyl ester + 3 NADPH + 3 O2 + 2 H(+) = 3,8-divinyl protochlorophyllide a + 3 NADP(+) + 5 H2O [RHEA:33235]
